Mitochondrial pyruvate metabolism

Organism: Brassica rapa
Source: Plant Reactome R-BRA-1119351; GO: pyruvate catabolic process (GO:0042867)

Inferred computationally, by protein orthology, from the curated rice pathway; names of forms and residue numbers follow that pathway's proteins.

Parent pathway: Generation of precursor metabolites and energy

Steps:

Step 1: pyruvate + CoA-SH + NAD+ => acetyl-CoA + CO2 + NADH + H+
Reaction: PYR + CoA-SH + NAD+ => Ac-CoA + CO2 + NADH + H+
Location: mitochondrial matrix
Catalysed by: PDH complex, obsolete pyruvate dehydrogenase activity
Where:
  PYR = pyruvate
  CoA-SH = coenzyme A(4-)
  Ac-CoA = acetyl-CoA(4-)
  PDH complex = complex of 12 LPD E3:FAD complex, 20 PDH E1 heterotetramer, 20 PDH E2 trimer
  LPD E3:FAD complex = complex of FAD, Homologues of LPDE3-1 (LOC_OS01G22520.1)
  Homologues of LPDE3-1 (LOC_OS01G22520.1) = any of LPDE3-1 (LOC_OS01G22520.1) (A06p005570.1_BraROA), LPDE3-1 (LOC_OS01G22520.1) (A05p042200.1_BraROA)
  PDH E1 heterotetramer = complex of 2 Ghost homologue of PDHE1A, 2 Ghost homologue of PDHE1B, 2 FAD
  PDH E2 trimer = complex of 3 Ghost homologue of PDHE2
Leads on, in another pathway, to: oxaloacetate + acetyl-CoA + H2O => citrate + CoA-SH (in TCA cycle (plant))

Members (2): A05p042200.1_BraROA, A06p005570.1_BraROA